# Scf02133.g25674 targets

Organism: Utricularia gibba
Source: PlantRegMap
Method: promoter scan with the factor's binding motif, no further support

Genes with the motif in their promoter (1540):
Scf00028.g3539, ctg17559.g27197, Scf00204.g12488, Scf00097.g8327, Scf01921.g25484, ctg17945.g27239, Scf00143.g10391, Scf00031.g3929, Scf00285.g14664, Scf00012.g1857, Scf00897.g22575, Scf04192.g26393, Scf00668.g20649, Scf00906.g22628, Scf00387.g16760, Scf02076.g25623, Scf00007.g1325, Scf00081.g7428, Scf00056.g5944, Scf00001.g46, Scf00501.g18695, Scf01154.g23973, Scf00063.g6363, ctg15478.g27076, Scf00782.g21710,
Scf00007.g1277, Scf00040.g4661, Scf00020.g2839, Scf00001.g349, Scf00087.g7758, Scf00268.g14232, Scf01855.g25423, Scf00107.g8830, Scf00037.g4379, Scf00936.g22819, Scf00661.g20572, Scf00031.g3913, Scf00554.g19385, Scf00013.g2052, Scf00853.g22274, Scf00043.g4939, Scf04362.g26438, Scf00040.g4672, Scf00125.g9692, Scf00008.g1450, Scf00781.g21699, Scf00168.g11338, Scf00134.g10097, Scf00013.g2015, Scf00056.g5895,
Scf01212.g24187, Scf00197.g12224, Scf00595.g19885, Scf00763.g21533, Scf00303.g15068, ctg12633.g26849, Scf00207.g12562, Scf00574.g19641, Scf00003.g728, Scf00031.g3866, Scf00196.g12176, Scf02002.g25560, Scf00222.g13055, Scf00046.g5134, Scf01596.g25106, Scf00563.g19481, Scf01016.g23270, Scf00018.g2538, Scf00096.g8277, Scf00025.g3292, Scf00033.g4054, Scf00032.g3967, Scf00014.g2124, Scf00082.g7497, Scf00932.g22795,
Scf00080.g7372, Scf00319.g15395, Scf00018.g2630, Scf00212.g12722, Scf00368.g16389, Scf00735.g21276, Scf00004.g784, Scf01112.g23767, Scf00456.g18000, Scf00515.g18903, Scf00020.g2764, Scf00197.g12217, Scf02752.g25999, Scf00572.g19618, Scf00202.g12395, Scf00166.g11250, Scf00030.g3822, Scf00225.g13106, ctg13083.g26890, Scf00211.g12677, Scf00029.g3692, Scf00009.g1572, Scf00230.g13261, Scf00148.g10574, Scf00423.g17421,
Scf00084.g7620, Scf00042.g4872, Scf01331.g24540, Scf00132.g9970, Scf00177.g11568, Scf00706.g20994, Scf00915.g22701, ctg59433.g28441, Scf00076.g7138, Scf00102.g8567, Scf00014.g2090, Scf00332.g15661, Scf00167.g11310, Scf00068.g6679, Scf00283.g14604, Scf00002.g485, Scf00027.g3489, Scf00382.g16663, Scf00127.g9754, Scf00132.g9967, Scf00582.g19745, Scf00030.g3823, Scf03866.g26314, Scf00014.g2096, Scf01954.g25524,
Scf00689.g20826, Scf00767.g21574, ctg51315.g28309, Scf00387.g16754, Scf00511.g18831, Scf00037.g4378, Scf00156.g10870, Scf00354.g16119, Scf00459.g18047, Scf00023.g3086, ctg09981.g26588, Scf00095.g8225, Scf00389.g16796, Scf00218.g12951, Scf00087.g7733, Scf01137.g23884, Scf00629.g20237, Scf00439.g17706, Scf00239.g13536, Scf00060.g6174, Scf00126.g9714, Scf00230.g13265, Scf00249.g13761, Scf00853.g22276, Scf00078.g7242,
Scf02089.g25633, Scf01082.g23623, Scf00120.g9470, Scf01120.g23807, Scf00056.g5911, ctg15478.g27077, Scf00063.g6364, Scf00118.g9333, Scf00902.g22606, Scf00063.g6362, Scf00047.g5248, Scf00027.g3461, Scf00030.g3813, Scf00333.g15669, Scf00618.g20130, Scf00013.g2051, Scf00306.g15147, Scf01513.g24977, Scf00073.g6937, Scf00490.g18545, Scf00540.g19202, Scf00039.g4611, Scf00008.g1348, Scf00006.g1131, Scf00571.g19602,
Scf00040.g4670, Scf01745.g25303, Scf00559.g19453, Scf00528.g19050, Scf00192.g12069, Scf00212.g12734, Scf00034.g4156, Scf00523.g19002, Scf00140.g10270, Scf00231.g13311, Scf00493.g18567, Scf00151.g10710, Scf00816.g21987, Scf00118.g9360, Scf00216.g12870, Scf01415.g24758, ctg49714.g28282, Scf01010.g23236, Scf00125.g9686, Scf00466.g18130, Scf00216.g12875, Scf01210.g24177, Scf01208.g24171, Scf00092.g8032, Scf01458.g24852,
Scf00759.g21498, Scf00093.g8072, Scf00021.g2896, Scf00214.g12788, Scf00563.g19485, Scf00062.g6323, Scf00175.g11554, Scf00001.g45, Scf00624.g20187, Scf00251.g13798, Scf01001.g23194, Scf00307.g15164, Scf00028.g3623, Scf00001.g341, Scf00130.g9884, Scf00669.g20661, Scf00376.g16545, Scf01804.g25366, Scf00028.g3601, Scf00067.g6643, Scf00059.g6136, Scf00017.g2485, Scf01568.g25072, Scf00102.g8558, Scf00002.g465,
Scf00148.g10548, Scf01465.g24879, Scf00343.g15875, Scf00218.g12930, Scf00585.g19776, Scf00272.g14323, Scf00828.g22070, Scf00045.g5062, Scf00118.g9345, ctg24506.g27562, Scf00218.g12956, Scf00582.g19746, Scf00706.g20999, Scf03101.g26124, Scf00006.g1081, Scf00349.g15996, Scf00133.g10054, Scf00226.g13142, Scf00067.g6624, Scf01808.g25370, Scf00024.g3184, Scf00037.g4380, Scf00530.g19064, ctg10905.g26689, Scf00134.g10065,
Scf00014.g2070, Scf00767.g21569, Scf00989.g23152, Scf00609.g20054, Scf00144.g10397, ctg16505.g27138, Scf00167.g11295, Scf01120.g23809, Scf00059.g6073, Scf00467.g18159, Scf01150.g23952, Scf00067.g6621, Scf00025.g3329, Scf00012.g1826, Scf00968.g23025, Scf04452.g26463, Scf00170.g11428, Scf00904.g22622, Scf00764.g21540, Scf00061.g6252, Scf00110.g8963, Scf01127.g23836, Scf00058.g6055, Scf00208.g12616, Scf00315.g15306,
Scf00279.g14507, Scf00706.g20995, Scf00043.g4964, Scf00153.g10767, Scf02215.g25715, Scf00454.g17952, Scf00130.g9875, Scf00419.g17361, Scf00972.g23046, ctg15649.g27082, Scf00721.g21135, Scf00133.g10031, Scf00472.g18227, Scf00068.g6708, Scf00103.g8612, Scf00290.g14780, Scf00559.g19451, Scf00395.g16908, Scf01037.g23397, Scf00101.g8538, Scf00095.g8205, ctg10319.g26618, Scf00708.g21021, Scf00832.g22096, ctg26104.g27635,
Scf00156.g10850, Scf00862.g22319, Scf00018.g2528, Scf00295.g14894, ctg52580.g28331, Scf00156.g10849, Scf00145.g10446, Scf02838.g26026, Scf00100.g8467, Scf00005.g1064, Scf01411.g24743, Scf00108.g8870, Scf00343.g15888, Scf00160.g11025, Scf00040.g4653, Scf00092.g8038, Scf00148.g10544, Scf00188.g11941, Scf00064.g6464, Scf00148.g10564, Scf00101.g8537, Scf00202.g12390, Scf00079.g7269, Scf00187.g11911, Scf01545.g25027,
Scf00039.g4555, Scf00745.g21373, Scf00130.g9900, Scf00891.g22531, Scf00133.g10010, ctg41068.g28110, Scf00912.g22671, Scf00301.g15016, Scf00117.g9323, Scf00479.g18322, Scf00111.g8982, Scf00031.g3861, Scf01347.g24580, Scf00060.g6206, Scf00460.g18056, Scf00456.g17988, Scf00048.g5305, Scf00006.g1184, Scf00002.g468, Scf00156.g10868, Scf00002.g503, Scf00159.g10985, Scf00195.g12161, Scf00012.g1843, Scf00851.g22252,
Scf00001.g373, Scf00058.g6010, Scf00078.g7207, Scf00054.g5738, Scf00126.g9744, Scf00124.g9619, Scf00042.g4850, Scf00038.g4488, Scf00218.g12942, Scf00013.g2046, ctg25910.g27630, Scf00950.g22900, Scf00005.g976, Scf00021.g2874, Scf00142.g10336, Scf00003.g712, Scf00178.g11634, Scf00205.g12510, Scf00190.g11967, Scf01363.g24625, Scf00494.g18598, Scf00714.g21065, ctg24789.g27575, Scf00030.g3765, Scf01475.g24894,
Scf01347.g24579, Scf00601.g19958, Scf00090.g7912, Scf00190.g12000, Scf00008.g1468, Scf00964.g22999, Scf00044.g4981, Scf00638.g20329, Scf00556.g19416, Scf02386.g25825, Scf00238.g13520, Scf00026.g3352, Scf00455.g17967, Scf00047.g5231, Scf00066.g6592, Scf00125.g9679, Scf00453.g17927, Scf00112.g9048, Scf00056.g5931, Scf00514.g18875, Scf00008.g1352, Scf00723.g21160, Scf00053.g5713, Scf00041.g4730, Scf00168.g11344,
Scf00530.g19076, Scf00314.g15286, Scf00472.g18235, Scf00030.g3795, Scf00389.g16785, Scf00735.g21277, Scf00439.g17710, Scf00130.g9903, Scf00147.g10534, Scf00156.g10889, Scf01661.g25194, Scf00116.g9254, Scf00607.g20028, Scf00011.g1720, Scf01406.g24735, Scf00102.g8547, Scf00061.g6280, Scf00094.g8165, Scf00489.g18520, Scf00218.g12953, Scf00084.g7614, Scf00124.g9653, Scf03916.g26321, Scf00031.g3927, Scf01508.g24965,
Scf00063.g6387, Scf00017.g2404, Scf00033.g4063, Scf00023.g3083, Scf00016.g2322, Scf00559.g19450, Scf00204.g12461, Scf00217.g12886, ctg18208.g27255, Scf00110.g8941, Scf00861.g22316, Scf00002.g481, Scf00195.g12160, Scf00211.g12709, Scf00057.g5956, Scf00826.g22056, Scf00750.g21407, ctg44444.g28177, Scf00376.g16546, Scf00019.g2700, Scf00386.g16742, Scf00156.g10864, Scf00423.g17422, Scf00017.g2514, Scf00272.g14320,
Scf00876.g22423, Scf00151.g10691, Scf00122.g9529, Scf00037.g4373, Scf00043.g4914, ctg19600.g27341, Scf00084.g7601, Scf00224.g13095, Scf00301.g15041, Scf00123.g9603, Scf00256.g13942, Scf00194.g12137, Scf00029.g3729, Scf00225.g13133, Scf00002.g531, Scf00003.g729, Scf00080.g7371, Scf00167.g11280, Scf00011.g1813, Scf00170.g11407, Scf00100.g8432, Scf00012.g1905, Scf00700.g20940, Scf00284.g14634, Scf00184.g11775,
Scf00188.g11930, Scf00026.g3387, Scf00345.g15922, Scf00055.g5851, Scf00198.g12280, Scf00047.g5267, Scf00053.g5706, Scf00008.g1377, Scf00048.g5283, Scf00036.g4289, Scf00444.g17800, Scf00124.g9634, Scf00037.g4429, Scf00007.g1253, Scf00643.g20392, Scf00105.g8729, ctg15447.g27074, ctg19202.g27318, Scf00204.g12487, Scf00006.g1078, Scf00016.g2352, Scf00089.g7868, Scf00625.g20191, Scf00345.g15928, Scf00149.g10622,
Scf00669.g20658, Scf00191.g12026, Scf00032.g3969, ctg26635.g27651, Scf00145.g10422, Scf00080.g7373, Scf02154.g25690, Scf00035.g4195, ctg14102.g26978, Scf00027.g3503, Scf00142.g10335, Scf01194.g24116, Scf00814.g21979, Scf00191.g12022, Scf00013.g1949, Scf00026.g3420, Scf00279.g14500, Scf00008.g1435, Scf00042.g4825, Scf00764.g21541, Scf00210.g12672, Scf00661.g20577, ctg16505.g27139, Scf00145.g10447, Scf00148.g10554,
Scf01490.g24919, Scf00160.g11033, Scf00689.g20822, Scf00727.g21194, Scf00346.g15946, Scf00206.g12543, Scf00119.g9400, Scf00012.g1881, Scf00253.g13848, ctg10867.g26685, Scf02215.g25716, Scf01821.g25392, Scf00166.g11251, Scf01895.g25465, Scf01380.g24657, Scf00054.g5775, Scf00051.g5502, Scf00480.g18348, Scf01464.g24876, Scf00005.g970, Scf00141.g10317, Scf00495.g18607, Scf00541.g19236, Scf00337.g15755, Scf00493.g18582,
Scf00041.g4785, Scf00124.g9618, Scf00065.g6521, Scf00102.g8594, Scf00016.g2392, Scf00620.g20145, Scf01814.g25380, Scf00236.g13453, Scf00168.g11339, Scf00018.g2567, Scf00193.g12081, Scf00052.g5629, Scf04696.g26537, Scf00009.g1482, Scf00055.g5822, Scf00094.g8122, Scf00001.g87, Scf00570.g19591, Scf00647.g20422, Scf00236.g13454, Scf02867.g26047, Scf01729.g25283, Scf00109.g8902, Scf00069.g6758, Scf00419.g17363,
Scf00006.g1170, Scf00058.g6043, ctg31818.g27828, ctg57901.g28425, Scf01591.g25099, Scf00416.g17297, Scf00818.g22011, Scf00834.g22112, Scf00127.g9768, Scf00107.g8800, Scf00555.g19403, Scf00682.g20763, Scf00010.g1703, Scf00006.g1090, Scf02359.g25804, Scf00888.g22502, Scf00142.g10337, Scf00206.g12554, Scf00359.g16227, Scf00074.g7007, Scf00094.g8130, Scf00217.g12885, Scf00287.g14715, Scf00800.g21871, Scf00061.g6232,
Scf00199.g12309, Scf00332.g15656, Scf00407.g17150, Scf02405.g25837, Scf00212.g12717, Scf00048.g5282, Scf00716.g21092, Scf00030.g3757, Scf00360.g16240, Scf01196.g24126, Scf00264.g14119, Scf00031.g3882, Scf00134.g10080, Scf01596.g25107, Scf00561.g19462, Scf02086.g25631, Scf01713.g25265, Scf02065.g25610, Scf00035.g4228, Scf00025.g3339, Scf00011.g1785, Scf01458.g24851, Scf00717.g21099, Scf00891.g22532, Scf00139.g10218,
Scf00282.g14585, Scf00282.g14587, Scf00164.g11209, Scf00009.g1540, Scf00028.g3547, ctg36412.g27990, Scf00429.g17517, Scf00061.g6236, Scf00193.g12074, Scf00169.g11368, Scf00142.g10358, Scf00572.g19619, Scf00721.g21138, Scf00091.g7968, Scf00313.g15260, Scf00064.g6437, Scf00069.g6735, Scf00440.g17718, Scf00094.g8156, Scf00236.g13443, Scf00082.g7508, Scf01508.g24964, Scf00088.g7788, Scf00131.g9954, Scf00025.g3263,
Scf00653.g20498, Scf01011.g23242, Scf01048.g23454, Scf00724.g21164, Scf00089.g7872, Scf00265.g14157, Scf00548.g19322, ctg43167.g28153, Scf00004.g842, Scf00717.g21098, Scf00229.g13248, Scf00880.g22446, Scf00053.g5657, Scf01395.g24696, Scf00187.g11912, Scf00056.g5936, Scf00151.g10685, ctg31661.g27822, Scf00356.g16173, Scf00466.g18132, Scf00057.g5968, Scf00570.g19582, Scf00703.g20974, Scf00343.g15880, Scf00008.g1434,
Scf00244.g13641, Scf00058.g6064, Scf00040.g4641, Scf02074.g25617, Scf00589.g19834, Scf00107.g8792, Scf00290.g14770, Scf00667.g20635, Scf00041.g4776, Scf00007.g1310, Scf01230.g24238, Scf00034.g4109, Scf00002.g517, Scf00345.g15931, ctg17945.g27240, Scf00194.g12120, Scf00105.g8723, Scf00052.g5628, ctg29641.g27760, ctg13775.g26953, Scf00008.g1472, Scf01064.g23543, Scf00051.g5541, Scf00584.g19768, Scf00060.g6168,
Scf00010.g1705, Scf00351.g16063, Scf00365.g16336, Scf01185.g24082, Scf00020.g2859, Scf00008.g1422, Scf00694.g20877, ctg36232.g27980, Scf00329.g15597, Scf00459.g18046, Scf00459.g18053, Scf00097.g8298, Scf00529.g19059, Scf00264.g14106, Scf00187.g11888, Scf00647.g20423, Scf01456.g24850, Scf00329.g15596, Scf00013.g2018, Scf00017.g2506, Scf00129.g9847, Scf00001.g273, Scf00590.g19837, Scf00687.g20804, Scf00267.g14210,
Scf00412.g17227, Scf00387.g16748, Scf00088.g7812, Scf00005.g1005, Scf00089.g7844, Scf00060.g6153, ctg37411.g28015, Scf01349.g24590, Scf01500.g24944, Scf00008.g1408, Scf00017.g2505, ctg50288.g28292, Scf00038.g4491, Scf00179.g11663, Scf00094.g8136, Scf01593.g25100, Scf00127.g9780, Scf00021.g2875, Scf00052.g5587, Scf00013.g2006, Scf00050.g5474, Scf00052.g5583, Scf00506.g18765, Scf00042.g4807, Scf00452.g17908,
Scf00306.g15148, Scf00101.g8488, Scf00724.g21168, Scf02128.g25671, Scf02661.g25964, Scf00719.g21109, Scf00609.g20055, Scf01102.g23725, Scf00017.g2429, Scf01452.g24845, Scf01713.g25266, Scf00105.g8697, Scf00009.g1556, Scf01472.g24889, Scf00689.g20820, Scf00244.g13649, Scf01256.g24320, ctg46430.g28212, Scf00432.g17568, Scf00028.g3576, Scf00433.g17593, Scf00609.g20050, Scf00554.g19384, Scf00110.g8971, Scf00098.g8358,
Scf00007.g1224, Scf00359.g16234, Scf00313.g15259, Scf00440.g17719, Scf00049.g5421, Scf00192.g12054, Scf01158.g23990, Scf00353.g16108, Scf00649.g20459, Scf00326.g15541, Scf00077.g7184, Scf00036.g4344, Scf00940.g22841, Scf00362.g16288, Scf00266.g14173, Scf00091.g7982, Scf00967.g23018, Scf00063.g6388, Scf00210.g12657, Scf00999.g23189, Scf00482.g18382, Scf00020.g2769, Scf00035.g4232, Scf00016.g2299, Scf00014.g2104,
Scf00082.g7467, Scf00568.g19564, Scf00657.g20545, Scf00001.g100, Scf00331.g15644, Scf00382.g16669, Scf00506.g18757, Scf00350.g16030, Scf00029.g3741, Scf00021.g2916, Scf01304.g24453, Scf00618.g20127, Scf00001.g58, Scf00846.g22211, Scf00164.g11216, Scf00629.g20250, Scf00568.g19559, Scf00016.g2288, Scf00185.g11812, Scf00024.g3182, Scf00110.g8974, Scf00143.g10366, Scf00036.g4287, Scf00387.g16753, Scf00237.g13479,
Scf00491.g18557, Scf00285.g14662, Scf00457.g18005, Scf00363.g16302, Scf00453.g17933, Scf00906.g22627, Scf01596.g25103, Scf00054.g5720, Scf00042.g4832, Scf00033.g4053, Scf00287.g14706, Scf00629.g20236, Scf00106.g8766, Scf00296.g14913, Scf00596.g19890, Scf00078.g7255, Scf00002.g429, Scf00230.g13266, Scf01921.g25483, Scf00014.g2131, Scf00170.g11402, Scf00172.g11473, Scf00133.g10041, Scf00196.g12202, Scf00060.g6144,
Scf00089.g7845, Scf00623.g20176, Scf00048.g5301, Scf00006.g1109, Scf00001.g287, Scf00322.g15451, Scf00001.g118, Scf00430.g17529, Scf00010.g1678, Scf01210.g24178, Scf00142.g10350, Scf00134.g10096, ctg37632.g28019, Scf00043.g4885, Scf00360.g16251, Scf00260.g14037, Scf00002.g484, Scf00169.g11383, Scf00196.g12204, Scf00564.g19505, Scf00592.g19862, Scf00098.g8357, Scf00222.g13057, Scf00657.g20540, Scf00127.g9779,
ctg41382.g28116, Scf00108.g8848, Scf00251.g13797, Scf01134.g23864, Scf00010.g1590, Scf00041.g4765, Scf00948.g22888, ctg14915.g27041, Scf00897.g22581, Scf00455.g17963, Scf00091.g7993, Scf00846.g22212, Scf00054.g5719, Scf00004.g803, Scf00141.g10321, Scf00049.g5417, Scf01518.g24986, Scf00048.g5328, Scf00005.g969, Scf00789.g21776, Scf00273.g14358, Scf00594.g19882, Scf00118.g9383, Scf01348.g24583, Scf00131.g9953,
Scf00052.g5575, Scf00004.g899, Scf00036.g4306, Scf00903.g22614, Scf00489.g18534, Scf00220.g12981, Scf00686.g20790, Scf00943.g22856, Scf00049.g5423, Scf01493.g24928, Scf00014.g2126, Scf00001.g208, Scf00168.g11318, Scf02218.g25717, Scf00100.g8444, Scf00433.g17594, Scf00198.g12259, Scf00464.g18099, Scf00116.g9261, Scf00064.g6442, Scf00795.g21826, Scf00253.g13869, Scf00098.g8388, Scf00697.g20910, Scf00663.g20612,
Scf00429.g17516, Scf00084.g7612, Scf00033.g4083, Scf00035.g4227, Scf00062.g6301, Scf04503.g26476, Scf00577.g19683, Scf02189.g25707, Scf00164.g11207, Scf00093.g8057, ctg48007.g28246, Scf00121.g9503, Scf00002.g477, Scf00161.g11073, Scf00297.g14956, Scf00005.g1040, ctg23086.g27502, Scf01490.g24920, Scf00033.g4062, Scf00001.g61, Scf00057.g5983, Scf00060.g6177, Scf00162.g11111, Scf00038.g4481, Scf00031.g3868,
Scf00151.g10671, Scf00300.g15005, ctg29223.g27742, Scf01087.g23659, Scf00008.g1388, Scf00061.g6222, Scf00134.g10090, Scf00033.g4055, Scf00030.g3749, Scf00120.g9444, Scf00157.g10932, Scf00655.g20523, Scf00139.g10221, Scf00190.g11962, Scf00117.g9296, Scf00329.g15595, Scf00038.g4525, Scf00376.g16531, Scf00149.g10627, Scf01222.g24216, Scf00162.g11136, Scf00068.g6665, Scf00325.g15506, Scf01039.g23412, Scf02867.g26046,
Scf00050.g5467, Scf00422.g17399, Scf00304.g15088, Scf00441.g17738, Scf00047.g5230, Scf00014.g2109, Scf00068.g6702, Scf00101.g8489, Scf00826.g22057, Scf00137.g10159, Scf00210.g12651, Scf00293.g14817, Scf00008.g1349, Scf00187.g11876, Scf00025.g3333, Scf00159.g10988, ctg20928.g27415, Scf00002.g476, Scf00149.g10617, Scf00030.g3794, Scf00343.g15889, Scf00008.g1369, Scf00010.g1677, Scf00691.g20850, Scf00067.g6613,
Scf00184.g11769, Scf00206.g12532, Scf00186.g11861, Scf00540.g19219, Scf00979.g23081, Scf00011.g1814, Scf00989.g23151, Scf00300.g14990, Scf00002.g469, ctg18691.g27287, Scf00120.g9465, Scf00207.g12561, Scf00029.g3730, Scf00133.g10011, Scf01073.g23590, Scf00191.g12031, Scf00005.g1003, Scf00149.g10608, Scf00001.g279, ctg34535.g27925, Scf00350.g16042, Scf01178.g24061, Scf00329.g15589, Scf00155.g10838, ctg35634.g27962,
ctg14946.g27043, Scf00220.g12982, Scf00063.g6366, Scf00116.g9267, Scf00006.g1069, Scf00078.g7252, Scf01034.g23380, Scf00005.g966, Scf00027.g3430, Scf00034.g4172, Scf00106.g8785, Scf00237.g13491, Scf00151.g10682, ctg25138.g27599, Scf00138.g10210, Scf00313.g15271, Scf00034.g4188, Scf00288.g14717, Scf00759.g21497, ctg17094.g27168, ctg18691.g27288, Scf00013.g2047, Scf00231.g13307, Scf00028.g3552, Scf00021.g2897,
Scf01362.g24619, Scf00276.g14412, Scf01238.g24269, Scf00112.g9043, Scf00487.g18485, Scf00064.g6434, Scf00399.g16982, Scf01977.g25539, Scf01140.g23901, Scf00693.g20861, Scf00062.g6325, Scf01936.g25501, Scf00174.g11533, Scf00042.g4797, Scf00215.g12843, Scf04397.g26455, Scf00055.g5846, Scf00006.g1085, Scf00085.g7660, Scf00268.g14224, Scf00102.g8555, ctg10126.g26606, Scf00032.g3993, Scf00180.g11679, Scf00010.g1619,
Scf00888.g22506, Scf00023.g3077, Scf00011.g1725, Scf01624.g25146, Scf01140.g23902, Scf00561.g19463, ctg55216.g28385, Scf00032.g3994, Scf01018.g23284, ctg18307.g27260, Scf03336.g26195, Scf01027.g23347, Scf01185.g24080, Scf00004.g841, Scf00290.g14781, Scf00533.g19109, Scf00084.g7582, Scf00191.g12032, Scf00021.g2964, Scf00047.g5239, Scf00527.g19036, Scf02223.g25723, Scf00016.g2355, Scf01625.g25148, Scf00164.g11195,
Scf00027.g3488, Scf00227.g13185, Scf00031.g3883, Scf00018.g2629, Scf00979.g23082, Scf00225.g13126, Scf00013.g2012, Scf00093.g8108, Scf00432.g17564, Scf01819.g25386, Scf00061.g6244, ctg26371.g27641, Scf00066.g6540, Scf00104.g8655, Scf00001.g342, Scf00013.g1946, Scf00981.g23099, Scf00888.g22507, Scf00079.g7268, Scf00280.g14520, Scf01041.g23422, Scf00001.g29, Scf01036.g23393, Scf00111.g9015, Scf00795.g21829,
Scf00601.g19961, Scf00782.g21709, Scf00013.g2014, Scf00818.g22009, Scf00060.g6162, Scf00629.g20242, Scf00074.g6999, Scf00513.g18862, ctg18109.g27250, Scf00041.g4783, Scf01389.g24679, Scf00536.g19163, Scf01148.g23935, ctg11523.g26746, Scf00044.g4969, Scf00315.g15314, ctg62665.g28488, Scf00190.g11968, Scf00926.g22767, Scf00182.g11735, Scf00393.g16876, Scf00243.g13608, Scf00407.g17144, ctg33996.g27904, Scf00570.g19583,
Scf00007.g1218, Scf00061.g6231, Scf00005.g1012, Scf00021.g2919, Scf00042.g4823, Scf00215.g12842, Scf00512.g18848, Scf00373.g16497, Scf01249.g24295, Scf00210.g12669, Scf00469.g18194, Scf00012.g1842, Scf00030.g3785, Scf00147.g10529, Scf00038.g4484, Scf00017.g2475, Scf00167.g11300, Scf00035.g4202, Scf00093.g8058, Scf01227.g24234, Scf00284.g14632, Scf00933.g22798, Scf00044.g5012, Scf00512.g18846, Scf00160.g11026,
Scf00802.g21892, Scf00041.g4766, Scf00573.g19632, Scf00439.g17689, Scf00769.g21590, Scf00238.g13519, Scf00481.g18360, Scf00092.g8053, Scf00080.g7343, Scf00020.g2796, Scf00049.g5397, Scf00107.g8805, Scf00107.g8806, Scf00170.g11414, Scf00018.g2566, Scf00540.g19217, Scf01365.g24630, ctg22706.g27487, Scf00013.g2033, Scf00108.g8855, Scf00238.g13522, Scf00056.g5868, Scf00416.g17293, Scf00380.g16634, Scf01014.g23258,
Scf00011.g1726, Scf00041.g4767, Scf00200.g12334, Scf00007.g1282, Scf00432.g17562, Scf00020.g2838, Scf00065.g6516, Scf00001.g168, Scf00080.g7346, Scf01770.g25334, Scf00032.g3979, Scf02022.g25575, Scf00749.g21400, Scf00031.g3852, Scf00014.g2100, Scf00117.g9324, Scf00051.g5551, Scf00841.g22166, Scf00943.g22857, Scf00286.g14671, Scf00209.g12621, Scf00267.g14216, Scf00002.g514, Scf01116.g23785, Scf00225.g13132,
Scf00187.g11897, Scf00008.g1389, Scf02898.g26053, Scf00067.g6599, Scf00042.g4817, Scf00156.g10876, Scf00115.g9195, Scf01184.g24077, Scf00498.g18648, Scf00880.g22451, Scf00721.g21134, Scf00127.g9775, Scf00127.g9800, Scf00001.g135, Scf00015.g2226, Scf00979.g23088, Scf00090.g7894, Scf00101.g8545, Scf00196.g12207, Scf00217.g12888, ctg15085.g27056, Scf00175.g11555, Scf02842.g26028, Scf00082.g7509, Scf00953.g22924,
Scf01363.g24626, Scf00288.g14741, Scf00035.g4243, Scf00236.g13448, Scf00086.g7700, Scf00030.g3770, Scf00715.g21082, Scf00151.g10678, Scf00010.g1622, Scf00003.g668, Scf00015.g2169, Scf00015.g2195, ctg12732.g26863, Scf00382.g16678, Scf00100.g8433, Scf00107.g8807, Scf00034.g4177, Scf00013.g2032, Scf00105.g8687, Scf00015.g2262, Scf00483.g18395, Scf00006.g1068, Scf01513.g24976, Scf00646.g20416, Scf00049.g5400,
Scf00794.g21818, Scf01596.g25104, Scf00001.g56, Scf00480.g18330, Scf00053.g5705, Scf00315.g15313, Scf00157.g10930, Scf00256.g13943, Scf00084.g7613, Scf00007.g1311, Scf00018.g2522, Scf00101.g8499, Scf00351.g16072, Scf00057.g5958, Scf00715.g21078, Scf01870.g25437, Scf00106.g8784, Scf00698.g20917, Scf00781.g21694, Scf01300.g24439, Scf00044.g4982, Scf00199.g12324, Scf00044.g5008, Scf00489.g18531, Scf00018.g2573,
Scf00194.g12128, Scf00001.g71, Scf00100.g8430, Scf00506.g18756, ctg38459.g28035, Scf00181.g11720, Scf01707.g25262, Scf00747.g21388, Scf02345.g25793, Scf00487.g18483, Scf00151.g10684, Scf00218.g12924, Scf00390.g16824, Scf01062.g23532, Scf00368.g16388, Scf00211.g12710, Scf00069.g6757, Scf00013.g2026, Scf04007.g26352, ctg38681.g28043, Scf01114.g23780, Scf00081.g7419, Scf01185.g24081, Scf00022.g2986, Scf00051.g5523,
Scf01092.g23679, ctg59875.g28450, Scf00742.g21331, Scf01804.g25365, Scf00114.g9154, Scf00932.g22796, ctg13101.g26894, Scf00019.g2738, Scf00011.g1799, Scf00290.g14764, Scf00791.g21797, Scf00374.g16506, Scf00536.g19158, Scf00300.g14999, Scf00591.g19846, Scf00964.g23000, Scf00040.g4683, Scf00490.g18544, Scf01066.g23559, Scf00125.g9693, Scf00161.g11109, Scf01140.g23903, Scf00416.g17309, Scf00061.g6248, ctg29302.g27744,
Scf00123.g9616, Scf00661.g20576, Scf00014.g2111, Scf00053.g5658, Scf00639.g20336, Scf00781.g21698, Scf00438.g17673, Scf00649.g20460, Scf00142.g10353, Scf00030.g3779, Scf00356.g16164, Scf00036.g4354, Scf02006.g25564, Scf00143.g10387, ctg41134.g28112, Scf00481.g18365, Scf00037.g4400, Scf00052.g5606, Scf00200.g12356, Scf00568.g19560, Scf01464.g24875, Scf00055.g5834, Scf00040.g4657, Scf00676.g20723, Scf02032.g25580,
Scf00002.g417, Scf00020.g2767, Scf00255.g13906, Scf00382.g16683, Scf01035.g23384, Scf00023.g3103, Scf00346.g15947, Scf00936.g22818, Scf00272.g14319, Scf00086.g7670, Scf00037.g4438, Scf01564.g25063, Scf00723.g21158, ctg14187.g26986, Scf00177.g11564, Scf00241.g13557, Scf00159.g11004, Scf00951.g22906, Scf00001.g60, Scf00160.g11064, Scf00001.g346, Scf00064.g6475, Scf00080.g7341, Scf00995.g23169, Scf00279.g14505,
Scf00775.g21640, Scf00218.g12933, Scf00207.g12594, Scf01026.g23334, Scf00048.g5293, Scf00321.g15415, Scf00715.g21081, ctg15085.g27055, Scf01092.g23680, Scf00170.g11427, Scf00143.g10384, Scf00028.g3594, Scf00079.g7298, Scf00389.g16798, Scf00055.g5824, Scf00437.g17663, Scf00068.g6654, Scf01458.g24853, Scf00657.g20541, Scf01058.g23499, Scf00701.g20947, Scf00473.g18247, Scf00570.g19586, Scf01077.g23609, Scf00303.g15075,
Scf00193.g12095, Scf00083.g7529, Scf00321.g15427, Scf00449.g17867, Scf00090.g7935, ctg15365.g27067, Scf01401.g24721, Scf00159.g10991, Scf00182.g11734, Scf00196.g12201, Scf00116.g9276, Scf00024.g3226, Scf00001.g304, Scf00175.g11541, Scf00137.g10166, Scf01166.g24019, Scf00377.g16575, Scf00649.g20452, Scf00651.g20473, Scf00568.g19563, Scf00228.g13197, Scf00011.g1804, Scf00144.g10418, Scf01624.g25147, Scf00540.g19201,
Scf00192.g12063, Scf00321.g15434, Scf00086.g7699, Scf00015.g2155, Scf00187.g11894, Scf00031.g3862, Scf00624.g20184, ctg16856.g27157, Scf01468.g24880, Scf00078.g7223, Scf03921.g26326, Scf00021.g2911, Scf00133.g10053, ctg13092.g26893, Scf01059.g23503, Scf00013.g2013, Scf04192.g26392, Scf02014.g25567, Scf00049.g5414, Scf00090.g7910, Scf00024.g3242, Scf00054.g5776, Scf00009.g1493, Scf00009.g1504, Scf00009.g1475,
Scf01165.g24013, Scf00029.g3740, Scf00150.g10642, Scf00867.g22361, Scf00008.g1380, Scf00026.g3359, Scf01084.g23644, Scf00511.g18832, Scf01178.g24062, Scf00445.g17810, Scf00130.g9915, Scf00384.g16713, Scf00161.g11097, Scf00454.g17951, Scf00461.g18067, Scf00535.g19143, Scf00132.g9976, Scf00432.g17572, Scf00454.g17954, Scf00690.g20846, Scf00215.g12844, Scf00169.g11369, Scf00162.g11131, ctg32853.g27863, Scf00145.g10439,
Scf00158.g10942, Scf00583.g19754, Scf00114.g9145, Scf00735.g21272, Scf00021.g2963, Scf00227.g13170, Scf00043.g4891, Scf00415.g17276, Scf04344.g26433, Scf00001.g63, Scf00583.g19757, ctg19359.g27332, Scf00120.g9443, Scf00498.g18645, Scf00569.g19574, Scf00157.g10912, Scf00010.g1621, Scf00061.g6269, Scf00164.g11208, Scf00300.g14989, Scf01915.g25481, Scf01060.g23513, Scf00063.g6359, Scf00148.g10555, Scf00020.g2768,
Scf00039.g4598, ctg58748.g28433, Scf00020.g2754, ctg38091.g28028, Scf00021.g2877, Scf00096.g8240, Scf00095.g8216, Scf00031.g3860, Scf00449.g17874, Scf01047.g23444, Scf00337.g15767, Scf00203.g12441, Scf00018.g2590, Scf00120.g9464, Scf00018.g2594
